Clusters of the STRING functional association network
Organism: Dinothrombium tinctorium
Each line gives the genes, then the name.

B4U79_06775 (Transcription initiation factor tfii-D-like protein); B4U79_09078 (Transcription initiation factor IIE subunit beta); B4U79_09752 (Transcription initiation factor IIB-like isoform X1); B4U79_19061 (Uncharacterized protein); B4U79_06330 (General transcription factor IIH subunit 3-like protein); B4U79_00927 (Transcription initiation factor TFIID subunit 10); B4U79_15872 (Transcription initiation factor TFIID subunit 5-like protein); B4U79_01219 (Protein kinase domain-containing protein); B4U79_03070 (DNA-directed RNA polymerase subunit beta); B4U79_13311 (General transcription factor IIH subunit 4); B4U79_10162 (General transcription factor IIF subunit 2); B4U79_17393 (TAF6-like RNA polymerase II p300/CBP-associated factor-associated fact); B4U79_10353 (TFIIH basal transcription factor complex helicase XPD subunit-like pro); B4U79_18882 (TATA-box-binding protein-like protein); B4U79_10579 (Transcription initiation factor IIA subunit 2); B4U79_11123 (General transcription factor IIE subunit 1-like protein); B4U79_07370 (Transcription initiation factor IIA subunit 1-like isoform X2); B4U79_03682 (Cyclin-H-like protein); B4U79_07686 (Proline rich salivary secreted protein-like protein); B4U79_09188 (General transcription factor IIH subunit 3-like protein); B4U79_03630 (Transcription initiation factor IIF: small subunit-like protein); B4U79_07027 (Transcription initiation factor TFIID subunit 11-like protein); B4U79_03072 (General transcription factor IIH subunit 1-like protein); B4U79_15935 (Transcription initiation factor TFIID subunit 3-like isoform X1); B4U79_05840 (General transcription factor IIH subunit); B4U79_07449 (Transcription initiation factor TFIID subunit 2-like protein); B4U79_14361 (TAF5-like RNA polymerase II p300/CBP-associated factor-associated fact); B4U79_01474 (Transcription initiation factor TFIID subunit 2-like protein); B4U79_06208 (DNA excision repair protein haywire-like protein); B4U79_01357 (Transcription initiation factor TFIID subunit 7-like isoform X2); B4U79_08385 (Transcription initiation factor TFIID subunit 4-like protein); B4U79_12460 (Transcription initiation factor TFIID subunit 13-like protein) -> Transcription initiation from RNA polymerase II promoter, and TATA-box binding protein
B4U79_09078 (Transcription initiation factor IIE subunit beta); B4U79_09752 (Transcription initiation factor IIB-like isoform X1); B4U79_06330 (General transcription factor IIH subunit 3-like protein); B4U79_01219 (Protein kinase domain-containing protein); B4U79_03070 (DNA-directed RNA polymerase subunit beta); B4U79_13311 (General transcription factor IIH subunit 4); B4U79_10162 (General transcription factor IIF subunit 2); B4U79_10353 (TFIIH basal transcription factor complex helicase XPD subunit-like pro); B4U79_10579 (Transcription initiation factor IIA subunit 2); B4U79_11123 (General transcription factor IIE subunit 1-like protein); B4U79_07370 (Transcription initiation factor IIA subunit 1-like isoform X2); B4U79_03682 (Cyclin-H-like protein); B4U79_09188 (General transcription factor IIH subunit 3-like protein); B4U79_03630 (Transcription initiation factor IIF: small subunit-like protein); B4U79_03072 (General transcription factor IIH subunit 1-like protein); B4U79_05840 (General transcription factor IIH subunit); B4U79_06208 (DNA excision repair protein haywire-like protein) -> Transcription factor TFIIH holo complex, and mRNA transcription
B4U79_09078 (Transcription initiation factor IIE subunit beta); B4U79_09752 (Transcription initiation factor IIB-like isoform X1); B4U79_01219 (Protein kinase domain-containing protein); B4U79_13311 (General transcription factor IIH subunit 4); B4U79_10353 (TFIIH basal transcription factor complex helicase XPD subunit-like pro); B4U79_10579 (Transcription initiation factor IIA subunit 2); B4U79_11123 (General transcription factor IIE subunit 1-like protein); B4U79_07370 (Transcription initiation factor IIA subunit 1-like isoform X2); B4U79_03682 (Cyclin-H-like protein); B4U79_03072 (General transcription factor IIH subunit 1-like protein); B4U79_05840 (General transcription factor IIH subunit); B4U79_06208 (DNA excision repair protein haywire-like protein) -> Transcription factor TFIIH holo complex, and mRNA transcription
B4U79_13311 (General transcription factor IIH subunit 4); B4U79_10353 (TFIIH basal transcription factor complex helicase XPD subunit-like pro); B4U79_03072 (General transcription factor IIH subunit 1-like protein); B4U79_05840 (General transcription factor IIH subunit); B4U79_06208 (DNA excision repair protein haywire-like protein) -> Transcription factor TFIIH core complex
B4U79_06775 (Transcription initiation factor tfii-D-like protein); B4U79_00927 (Transcription initiation factor TFIID subunit 10); B4U79_17393 (TAF6-like RNA polymerase II p300/CBP-associated factor-associated fact); B4U79_07686 (Proline rich salivary secreted protein-like protein); B4U79_07027 (Transcription initiation factor TFIID subunit 11-like protein); B4U79_15935 (Transcription initiation factor TFIID subunit 3-like isoform X1); B4U79_14361 (TAF5-like RNA polymerase II p300/CBP-associated factor-associated fact); B4U79_01474 (Transcription initiation factor TFIID subunit 2-like protein); B4U79_01357 (Transcription initiation factor TFIID subunit 7-like isoform X2); B4U79_08385 (Transcription initiation factor TFIID subunit 4-like protein); B4U79_12460 (Transcription initiation factor TFIID subunit 13-like protein) -> Transcription factor TFIID complex
B4U79_06775 (Transcription initiation factor tfii-D-like protein); B4U79_00927 (Transcription initiation factor TFIID subunit 10); B4U79_07027 (Transcription initiation factor TFIID subunit 11-like protein); B4U79_01357 (Transcription initiation factor TFIID subunit 7-like isoform X2); B4U79_08385 (Transcription initiation factor TFIID subunit 4-like protein); B4U79_12460 (Transcription initiation factor TFIID subunit 13-like protein) -> Transcription factor TFIID complex
B4U79_12824 (PC4 and SFRS1-interacting protein-like isoform X2); B4U79_00295 (Uncharacterized protein); B4U79_00888 (Cyclin-K-like protein); B4U79_02253 (ELL-associated factor 1-like protein); B4U79_14847 (Cyclin-dependent kinase 9-like protein); B4U79_04280 (Cyclin-related protein FAM58A-like protein); B4U79_14461 (Elongation factor RNA polymerase II-like protein); B4U79_00649 (Protein AF-9-like protein); B4U79_00688 (7SK snRNA methylphosphate capping enzyme-like protein); B4U79_16068 (ANK_REP_REGION domain-containing protein); B4U79_00648 (Protein AF-9-like protein); B4U79_13765 (Cyclin-dependent kinase 13-like protein); B4U79_10804 (La-related protein 7-like protein); B4U79_13385 (Cyclin-T2-like protein); B4U79_12705 (Protein HEXIM-like protein) -> Mixed, incl. Super elongation complex, and 7SK snRNA binding
B4U79_14847 (Cyclin-dependent kinase 9-like protein); B4U79_00688 (7SK snRNA methylphosphate capping enzyme-like protein); B4U79_10804 (La-related protein 7-like protein); B4U79_13385 (Cyclin-T2-like protein); B4U79_12705 (Protein HEXIM-like protein) -> P-TEFb complex, and 7SK snRNA binding
B4U79_00295 (Uncharacterized protein); B4U79_02253 (ELL-associated factor 1-like protein); B4U79_14461 (Elongation factor RNA polymerase II-like protein); B4U79_00649 (Protein AF-9-like protein); B4U79_16068 (ANK_REP_REGION domain-containing protein); B4U79_00648 (Protein AF-9-like protein) -> Super elongation complex, and E3 ubiquitin-protein ligase ELL-like
B4U79_07539 (Chromatin assembly factor 1 subunit A-like protein); B4U79_03208 (Chromatin assembly factor 1 subunit B-like protein); B4U79_12625 (Chromatin assembly factor 1 subunit B-like protein); B4U79_05813 (Acyl-protein thioesterase 1-like protein); B4U79_05215 (Chromobox protein 1-like protein); B4U79_09133 (Chromobox protein 1-like isoform X3) -> CAF-1 complex, and Chromo Shadow Domain
B4U79_10073 (Putative zinc finger protein-like protein); B4U79_00503 (Zinc finger protein ZIC 4-like protein); B4U79_06642 (Kruppel-like zinc finger protein); B4U79_02298 (Zinc finger-like protein); B4U79_06336 (Kruppel-like zinc finger protein); B4U79_15675 (General transcription factor 3C polypeptide 1-like protein); B4U79_16823 (BTB domain-containing protein); B4U79_02142 (Transcription factor Sp4-like protein); B4U79_02895 (General transcription factor 3C polypeptide 2-like protein); B4U79_06261 (Uncharacterized protein); B4U79_06386 (Zinc finger protein 418-like protein); B4U79_17650 (Protein roadkill-like protein); B4U79_16523 (SERPIN domain-containing protein); B4U79_16489 (Speckle-type POZ protein-like isoform X2); B4U79_08545 (Gastrula zinc finger protein-like protein); B4U79_07199 (General transcription factor 3C polypeptide 3-like protein); B4U79_09968 (Early growth response protein 1-like protein); B4U79_10497 (Zinc finger protein ZIC 4-like protein); B4U79_08601 (Zinc finger protein 214-like protein); B4U79_13379 (Krueppel-like factor 11); B4U79_14726 (Kruppel-like zinc finger protein); B4U79_17853 (Sodium-dependent glucose transporter 1-like protein); B4U79_16491 (Uncharacterized protein); B4U79_04435 (Krueppel-like factor 12); B4U79_13067 (Krueppel-like factor 13); B4U79_18736 (MATH domain-containing protein); B4U79_01717 (Protein roadkill-like protein); B4U79_16822 (BTB domain-containing protein); B4U79_16675 (Speckle-type POZ protein A-like isoform X3); B4U79_05095 (Metal-regulatory transcription factor 1-like protein); B4U79_08176 (Zinc finger protein-like protein); B4U79_17394 (Speckle-type POZ protein B-like protein); B4U79_16055 (Zinc finger and SCAN domain-containing protein 2-like protein); B4U79_06838 (Krueppel-like factor 5); B4U79_17213 (Transcription factor IIIA-like protein); B4U79_09047 (Kruppel-like zinc finger protein); B4U79_00964 (Kruppel-like zinc finger protein); B4U79_02728 (General transcription factor 3C polypeptide 2-like protein); B4U79_18920 (BTB domain-containing protein); B4U79_17073 (Speckle-type POZ protein-like protein); B4U79_05151 (Uncharacterized protein); B4U79_14536 (Kruppel-like zinc finger protein); B4U79_04589 (Suppressor of fused-like protein); B4U79_10466 (Uncharacterized protein); B4U79_15875 (Krueppel-like factor 12); B4U79_02995 (Krueppel-like factor 10); B4U79_01138 (Ras guanine nucleotide exchange factor P-like protein); B4U79_07552 (Geminin-like protein); B4U79_08734 (Zinc finger domain-containing protein 19-like protein); B4U79_10496 (Uncharacterized protein); B4U79_02736 (Zinc finger protein ZIC 4-like protein); B4U79_00865 (Uncharacterized protein); B4U79_08342 (Krueppel-like factor 11); B4U79_05133 (General transcription factor 3C polypeptide 5-like protein); B4U79_06275 (Uncharacterized protein); B4U79_12118 (Krueppel-like factor 1) -> Negative regulation of nucleocytoplasmic transport, and Zinc finger C2H2 superfamily
B4U79_10073 (Putative zinc finger protein-like protein); B4U79_00503 (Zinc finger protein ZIC 4-like protein); B4U79_06642 (Kruppel-like zinc finger protein); B4U79_02298 (Zinc finger-like protein); B4U79_06336 (Kruppel-like zinc finger protein); B4U79_16823 (BTB domain-containing protein); B4U79_02142 (Transcription factor Sp4-like protein); B4U79_06386 (Zinc finger protein 418-like protein); B4U79_17650 (Protein roadkill-like protein); B4U79_16489 (Speckle-type POZ protein-like isoform X2); B4U79_08545 (Gastrula zinc finger protein-like protein); B4U79_09968 (Early growth response protein 1-like protein); B4U79_10497 (Zinc finger protein ZIC 4-like protein); B4U79_08601 (Zinc finger protein 214-like protein); B4U79_13379 (Krueppel-like factor 11); B4U79_14726 (Kruppel-like zinc finger protein); B4U79_16491 (Uncharacterized protein); B4U79_04435 (Krueppel-like factor 12); B4U79_13067 (Krueppel-like factor 13); B4U79_18736 (MATH domain-containing protein); B4U79_01717 (Protein roadkill-like protein); B4U79_16822 (BTB domain-containing protein); B4U79_16675 (Speckle-type POZ protein A-like isoform X3); B4U79_08176 (Zinc finger protein-like protein); B4U79_17394 (Speckle-type POZ protein B-like protein); B4U79_06838 (Krueppel-like factor 5); B4U79_09047 (Kruppel-like zinc finger protein); B4U79_00964 (Kruppel-like zinc finger protein); B4U79_18920 (BTB domain-containing protein); B4U79_17073 (Speckle-type POZ protein-like protein); B4U79_05151 (Uncharacterized protein); B4U79_14536 (Kruppel-like zinc finger protein); B4U79_04589 (Suppressor of fused-like protein); B4U79_10466 (Uncharacterized protein); B4U79_15875 (Krueppel-like factor 12); B4U79_02995 (Krueppel-like factor 10); B4U79_07552 (Geminin-like protein); B4U79_02736 (Zinc finger protein ZIC 4-like protein); B4U79_00865 (Uncharacterized protein); B4U79_08342 (Krueppel-like factor 11); B4U79_06275 (Uncharacterized protein); B4U79_12118 (Krueppel-like factor 1) -> Nuclear protein quality control by the ubiquitin-proteasome system, and Zinc finger C2H2 superfamily
B4U79_06642 (Kruppel-like zinc finger protein); B4U79_06336 (Kruppel-like zinc finger protein); B4U79_16823 (BTB domain-containing protein); B4U79_06386 (Zinc finger protein 418-like protein); B4U79_16489 (Speckle-type POZ protein-like isoform X2); B4U79_08545 (Gastrula zinc finger protein-like protein); B4U79_08601 (Zinc finger protein 214-like protein); B4U79_13379 (Krueppel-like factor 11); B4U79_14726 (Kruppel-like zinc finger protein); B4U79_16491 (Uncharacterized protein); B4U79_04435 (Krueppel-like factor 12); B4U79_13067 (Krueppel-like factor 13); B4U79_18736 (MATH domain-containing protein); B4U79_16675 (Speckle-type POZ protein A-like isoform X3); B4U79_08176 (Zinc finger protein-like protein); B4U79_17394 (Speckle-type POZ protein B-like protein); B4U79_06838 (Krueppel-like factor 5); B4U79_09047 (Kruppel-like zinc finger protein); B4U79_18920 (BTB domain-containing protein); B4U79_05151 (Uncharacterized protein); B4U79_14536 (Kruppel-like zinc finger protein); B4U79_04589 (Suppressor of fused-like protein); B4U79_10466 (Uncharacterized protein); B4U79_15875 (Krueppel-like factor 12); B4U79_02995 (Krueppel-like factor 10); B4U79_07552 (Geminin-like protein); B4U79_08342 (Krueppel-like factor 11); B4U79_06275 (Uncharacterized protein) -> Mixed, incl. Negative regulation of nucleocytoplasmic transport, and C2H2-type zinc-finger protein GLI-like
B4U79_06642 (Kruppel-like zinc finger protein); B4U79_06336 (Kruppel-like zinc finger protein); B4U79_16823 (BTB domain-containing protein); B4U79_06386 (Zinc finger protein 418-like protein); B4U79_16489 (Speckle-type POZ protein-like isoform X2); B4U79_08601 (Zinc finger protein 214-like protein); B4U79_13379 (Krueppel-like factor 11); B4U79_14726 (Kruppel-like zinc finger protein); B4U79_08176 (Zinc finger protein-like protein); B4U79_17394 (Speckle-type POZ protein B-like protein); B4U79_06838 (Krueppel-like factor 5); B4U79_09047 (Kruppel-like zinc finger protein); B4U79_18920 (BTB domain-containing protein); B4U79_05151 (Uncharacterized protein); B4U79_14536 (Kruppel-like zinc finger protein); B4U79_04589 (Suppressor of fused-like protein); B4U79_10466 (Uncharacterized protein); B4U79_15875 (Krueppel-like factor 12); B4U79_02995 (Krueppel-like factor 10); B4U79_07552 (Geminin-like protein); B4U79_08342 (Krueppel-like factor 11); B4U79_06275 (Uncharacterized protein) -> Mixed, incl. Negative regulation of nucleocytoplasmic transport, and C2H2-type zinc-finger protein GLI-like
B4U79_06642 (Kruppel-like zinc finger protein); B4U79_06336 (Kruppel-like zinc finger protein); B4U79_16823 (BTB domain-containing protein); B4U79_16489 (Speckle-type POZ protein-like isoform X2); B4U79_08601 (Zinc finger protein 214-like protein); B4U79_13379 (Krueppel-like factor 11); B4U79_08176 (Zinc finger protein-like protein); B4U79_17394 (Speckle-type POZ protein B-like protein); B4U79_09047 (Kruppel-like zinc finger protein); B4U79_18920 (BTB domain-containing protein); B4U79_14536 (Kruppel-like zinc finger protein); B4U79_04589 (Suppressor of fused-like protein); B4U79_10466 (Uncharacterized protein); B4U79_02995 (Krueppel-like factor 10); B4U79_07552 (Geminin-like protein); B4U79_06275 (Uncharacterized protein) -> Negative regulation of nucleocytoplasmic transport, and C2H2-type zinc-finger protein GLI-like
B4U79_06642 (Kruppel-like zinc finger protein); B4U79_06336 (Kruppel-like zinc finger protein); B4U79_16823 (BTB domain-containing protein); B4U79_08176 (Zinc finger protein-like protein); B4U79_17394 (Speckle-type POZ protein B-like protein); B4U79_18920 (BTB domain-containing protein); B4U79_14536 (Kruppel-like zinc finger protein); B4U79_04589 (Suppressor of fused-like protein); B4U79_07552 (Geminin-like protein); B4U79_06275 (Uncharacterized protein) -> C2H2-type zinc-finger protein GLI-like, and Negative regulation of nucleocytoplasmic transport
B4U79_16823 (BTB domain-containing protein); B4U79_08176 (Zinc finger protein-like protein); B4U79_14536 (Kruppel-like zinc finger protein); B4U79_04589 (Suppressor of fused-like protein); B4U79_06275 (Uncharacterized protein) -> C2H2-type zinc-finger protein GLI-like, and Protein sequestering activity
B4U79_09671 (Receptor protein-tyrosine kinase); B4U79_16774 (Vascular endothelial growth factor receptor 3-like protein); B4U79_00392 (GTP-binding protein Di-Ras2-like protein); B4U79_13561 (Tyrosine-protein kinase receptor); B4U79_16340 (Fibroblast growth factor receptor-like 1); B4U79_15805 (Tyrosine-protein phosphatase non-receptor type 11-like protein); B4U79_13914 (Receptor protein-tyrosine kinase); B4U79_06220 (Tyrosine-protein phosphatase non-receptor type 2-like protein); B4U79_12836 (SHC-transforming protein 1-like protein); B4U79_10594 (Tyrosine phosphatase-like protein); B4U79_07007 (SH3 domain-containing kinase-binding protein 1-like protein); B4U79_01298 (Tyrosine-protein kinase SYK-like protein); B4U79_16408 (Vascular endothelial growth factor receptor 3-like protein); B4U79_13024 (Ras-specific guanine nucleotide-releasing factor RalGPS1-like isoform ); B4U79_10070 (Hepatocyte growth factor receptor-like protein); B4U79_06454 (Cadherin 96Ca-like protein); B4U79_07175 (Vascular endothelial growth factor A-like protein); B4U79_10611 (E3 ubiquitin ligase-like protein); B4U79_02545 (E3 ubiquitin-protein ligase CBL-B-like protein); B4U79_00596 (Tyrosine-protein kinase); B4U79_02777 (PiggyBac transposable element-derived protein 3-like protein); B4U79_01649 (Fibroblast growth factor receptor 1-like isoform X2); B4U79_03195 (Fibroblast growth factor receptor-like 1); B4U79_10595 (Tyrosine phosphatase-like protein); B4U79_02793 (Grb2 associated binder (Gab)-like protein); B4U79_01210 (Adapter molecule Crk-like protein); B4U79_05443 (Protein E(Sev)2B-like protein); B4U79_04084 (Tyrosine kinase receptor Cad96Ca-like protein); B4U79_15215 (GTP-binding protein Di-Ras2-like protein); B4U79_17040 (IRS-type PTB domain-containing protein); B4U79_16565 (Vascular endothelial growth factor receptor 3-like protein); B4U79_13108 (Tyrosine-protein kinase ZAP-70-like protein); B4U79_09013 (Docking protein 6-like protein); B4U79_17905 (Fibroblast growth factor receptor-like 1); B4U79_10540 (Signal transducer and activator of transcription); B4U79_14504 (Fibroblast growth factor receptor substrate 3-like protein); B4U79_06405 (Protein son of sevenless-like isoform X2); B4U79_19010 (PH domain-containing protein); B4U79_11389 (Receptor protein-tyrosine kinase); B4U79_06289 (Tyrosine-protein kinase receptor); B4U79_01881 (Ras-specific guanine nucleotide-releasing factor 1-like protein); B4U79_01882 (Ras GTP exchange factor-like protein); B4U79_17999 (Ras GTP exchange factor-like protein); B4U79_15197 (Vascular endothelial growth factor receptor 3-like protein); B4U79_05656 (Epidermal growth factor receptor-like protein); B4U79_09977 (Protein vav-like protein); B4U79_03585 (Tyrosine-protein kinase); B4U79_10615 (Tyrosine-protein kinase); B4U79_05948 (Tyrosine kinase receptor Cad96Ca-like protein); B4U79_17284 (Fibroblast growth factor receptor-like 1); B4U79_11097 (Uncharacterized protein); B4U79_00002 (Phosphoinositide phospholipase C); B4U79_02411 (Rap guanine nucleotide exchange factor 1-like protein); B4U79_08140 (Receptor protein-tyrosine kinase); B4U79_16123 (Docking protein 2-like protein); B4U79_17773 (B-cell linker protein-like protein); B4U79_14019 (Non-specific protein-tyrosine kinase) -> Mixed, incl. Peptidyl-tyrosine phosphorylation, and Receptor tyrosine kinase binding
B4U79_10073 (Putative zinc finger protein-like protein); B4U79_00503 (Zinc finger protein ZIC 4-like protein); B4U79_02298 (Zinc finger-like protein); B4U79_02142 (Transcription factor Sp4-like protein); B4U79_17650 (Protein roadkill-like protein); B4U79_10497 (Zinc finger protein ZIC 4-like protein); B4U79_16822 (BTB domain-containing protein); B4U79_00964 (Kruppel-like zinc finger protein); B4U79_17073 (Speckle-type POZ protein-like protein); B4U79_02736 (Zinc finger protein ZIC 4-like protein); B4U79_00865 (Uncharacterized protein); B4U79_12118 (Krueppel-like factor 1) -> Mixed, incl. ZIC protein, zinc finger domain, and Nuclear protein quality control by the ubiquitin-proteasome system
B4U79_00503 (Zinc finger protein ZIC 4-like protein); B4U79_16822 (BTB domain-containing protein); B4U79_00964 (Kruppel-like zinc finger protein); B4U79_02736 (Zinc finger protein ZIC 4-like protein); B4U79_00865 (Uncharacterized protein) -> Mixed, incl. ZIC protein, zinc finger domain, and BTB/POZ and MATH domain-containing protein 1-6
B4U79_10073 (Putative zinc finger protein-like protein); B4U79_02298 (Zinc finger-like protein); B4U79_02142 (Transcription factor Sp4-like protein); B4U79_17073 (Speckle-type POZ protein-like protein); B4U79_12118 (Krueppel-like factor 1) -> Mixed, incl. MATH/TRAF domain, and DNA-binding transcription repressor activity
B4U79_09671 (Receptor protein-tyrosine kinase); B4U79_16774 (Vascular endothelial growth factor receptor 3-like protein); B4U79_00392 (GTP-binding protein Di-Ras2-like protein); B4U79_13561 (Tyrosine-protein kinase receptor); B4U79_15805 (Tyrosine-protein phosphatase non-receptor type 11-like protein); B4U79_13914 (Receptor protein-tyrosine kinase); B4U79_06220 (Tyrosine-protein phosphatase non-receptor type 2-like protein); B4U79_12836 (SHC-transforming protein 1-like protein); B4U79_10594 (Tyrosine phosphatase-like protein); B4U79_07007 (SH3 domain-containing kinase-binding protein 1-like protein); B4U79_01298 (Tyrosine-protein kinase SYK-like protein); B4U79_13024 (Ras-specific guanine nucleotide-releasing factor RalGPS1-like isoform ); B4U79_10070 (Hepatocyte growth factor receptor-like protein); B4U79_06454 (Cadherin 96Ca-like protein); B4U79_10611 (E3 ubiquitin ligase-like protein); B4U79_02545 (E3 ubiquitin-protein ligase CBL-B-like protein); B4U79_00596 (Tyrosine-protein kinase); B4U79_02777 (PiggyBac transposable element-derived protein 3-like protein); B4U79_01649 (Fibroblast growth factor receptor 1-like isoform X2); B4U79_10595 (Tyrosine phosphatase-like protein); B4U79_02793 (Grb2 associated binder (Gab)-like protein); B4U79_01210 (Adapter molecule Crk-like protein); B4U79_05443 (Protein E(Sev)2B-like protein); B4U79_04084 (Tyrosine kinase receptor Cad96Ca-like protein); B4U79_15215 (GTP-binding protein Di-Ras2-like protein); B4U79_13108 (Tyrosine-protein kinase ZAP-70-like protein); B4U79_09013 (Docking protein 6-like protein); B4U79_17905 (Fibroblast growth factor receptor-like 1); B4U79_10540 (Signal transducer and activator of transcription); B4U79_14504 (Fibroblast growth factor receptor substrate 3-like protein); B4U79_06405 (Protein son of sevenless-like isoform X2); B4U79_06289 (Tyrosine-protein kinase receptor); B4U79_01881 (Ras-specific guanine nucleotide-releasing factor 1-like protein); B4U79_01882 (Ras GTP exchange factor-like protein); B4U79_17999 (Ras GTP exchange factor-like protein); B4U79_15197 (Vascular endothelial growth factor receptor 3-like protein); B4U79_05656 (Epidermal growth factor receptor-like protein); B4U79_09977 (Protein vav-like protein); B4U79_03585 (Tyrosine-protein kinase); B4U79_10615 (Tyrosine-protein kinase); B4U79_05948 (Tyrosine kinase receptor Cad96Ca-like protein); B4U79_11097 (Uncharacterized protein); B4U79_00002 (Phosphoinositide phospholipase C); B4U79_02411 (Rap guanine nucleotide exchange factor 1-like protein); B4U79_08140 (Receptor protein-tyrosine kinase); B4U79_16123 (Docking protein 2-like protein); B4U79_17773 (B-cell linker protein-like protein); B4U79_14019 (Non-specific protein-tyrosine kinase) -> Mixed, incl. Peptidyl-tyrosine phosphorylation, and Receptor tyrosine kinase binding
